Methylglyoxal degradation in Colletotrichum tanaceti

Class: Secondary metabolite metabolism. Proteins placed by automatic annotation (unreviewed entries).

Sub-pathway: (R)-lactate from methylglyoxal
Step 1 of 2: lactoylglutathione lyase (EC 4.4.1.5). Genes: glo1 (CTA1_6459, A0A4U6XRQ0)
  (R)-S-lactoylglutathione = methylglyoxal + glutathione [RHEA:19069]
Step 2 of 2: hydroxyacylglutathione hydrolase (EC 3.1.2.6). Genes: SPAC824.07 (CTA1_12290, A0A4U6XIA0)
  an S-(2-hydroxyacyl)glutathione + H2O = a 2-hydroxy carboxylate + glutathione + H(+) [RHEA:21864]
